Organism: Oryza sativa ssp. japonica
Source: MapMan bin assignment (PLAZA 5.0)

Genes assigned to this bin (2):
- LOC4330835 (ferredoxin--nitrite reductase, chloroplastic-like)
- LOC4326014 (ferredoxin--nitrite reductase, chloroplastic-like)

MapMan bin: Nutrient uptake > nitrogen assimilation > nitrate assimilation > nitrite reductase
Identifier: 25.1.3.2
Parent bin: Nutrient uptake > nitrogen assimilation > nitrate assimilation
